Organism: Zobellella endophytica. Proteins placed by automatic annotation (unreviewed entries).

Member: phosphogluconate dehydratase (EC 4.2.1.12). Genes: edd (C7H85_11445, A0A2P7R4X4), edd (C7H85_08235, A0A2P7R8S5)
  6-phospho-D-gluconate = 2-dehydro-3-deoxy-6-phospho-D-gluconate + H2O [RHEA:17277]

Pathway: Entner-Doudoroff pathway (carbohydrate metabolism) in Zobellella endophytica.
